# Protein biosynthesis > organelle machinery > mitochondrial ribosome biogenesis > large ribosomal subunit proteome > component bL22m

Organism: Cucumis sativus
Source: MapMan bin assignment (MapMan store resource 536)

Genes assigned to this bin (1):
- csav3_1g014590

Identifier: 17.6.1.2.20
Parent bin: Protein biosynthesis > organelle machinery > mitochondrial ribosome biogenesis > large ribosomal subunit proteome
